Riboflavin biosynthesis in Formosa agariphila KMM 3901

Class: Cofactor biosynthesis. Proteins placed by automatic annotation (unreviewed entries).

Sub-pathway: 2-hydroxy-3-oxobutyl phosphate from D-ribulose 5-phosphate
Step 1 of 1: 3,4-dihydroxy-2-butanone-4-phosphate synthase (EC 4.1.99.12). Genes: ribB (BN863_11550, T2KJ13), ribB (BN863_24470, T2KQ93)
  D-ribulose 5-phosphate = (2S)-2-hydroxy-3-oxobutyl phosphate + formate + H(+) [RHEA:18457]

Sub-pathway: riboflavin from 2-hydroxy-3-oxobutyl phosphate and 5-amino-6-(D-ribitylamino)uracil
Step 1 of 2: 6,7-dimethyl-8-ribityllumazine synthase (EC 2.5.1.78). Genes: ribH (BN863_9610, T2KJR5)
  (2S)-2-hydroxy-3-oxobutyl phosphate + 5-amino-6-(D-ribitylamino)uracil = 6,7-dimethyl-8-(1-D-ribityl)lumazine + phosphate + 2 H2O + H(+) [RHEA:26152]

Not placed at a step:
Other members. Genes: BN863_23800 (T2KMG8)
